Organism: Aeromicrobium ginsengisoli. Proteins placed by automatic annotation (unreviewed entries).

Sub-pathway: L-histidine from 5-phospho-alpha-D-ribose 1-diphosphate
Step 1 of 9: ATP phosphoribosyltransferase (EC 2.4.2.17). Genes: hisG (ESP70_000510, A0A5M4FHV0)
  1-(5-phospho-beta-D-ribosyl)-ATP + diphosphate = 5-phospho-alpha-D-ribose 1-diphosphate + ATP [RHEA:18473]
Step 2 of 9: phosphoribosyl-ATP diphosphatase (EC 3.6.1.31). Genes: hisE (ESP70_000505, A0A5M4FH41)
  1-(5-phospho-beta-D-ribosyl)-ATP + H2O = 1-(5-phospho-beta-D-ribosyl)-5'-AMP + diphosphate + H(+) [RHEA:22828]
Step 3 of 9: phosphoribosyl-AMP cyclohydrolase (EC 3.5.4.19); phosphoribosyl-ATP diphosphatase (EC 3.6.1.31). Genes: hisI (ESP70_002790, A0A5M4FJW3)
  1-(5-phospho-beta-D-ribosyl)-5'-AMP + H2O = 1-(5-phospho-beta-D-ribosyl)-5-[(5-phospho-beta-D-ribosylamino)methylideneamino]imidazole-4-carboxamide [RHEA:20049]
  1-(5-phospho-beta-D-ribosyl)-ATP + H2O = 1-(5-phospho-beta-D-ribosyl)-5'-AMP + diphosphate + H(+) [RHEA:22828]
Step 4 of 9: 1-(5-phosphoribosyl)-5-[(5-phosphoribosylamino)methylideneamino]imidazole-4-carboxamide isomerase (EC 5.3.1.16). Genes: priA (ESP70_002815, A0A5M4FHJ3)
  1-(5-phospho-beta-D-ribosyl)-5-[(5-phospho-beta-D-ribosylamino)methylideneamino]imidazole-4-carboxamide = 5-[(5-phospho-1-deoxy-D-ribulos-1-ylimino)methylamino]-1-(5-phospho-beta-D-ribosyl)imidazole-4-carboxamide [RHEA:15469]
Step 5 of 9: imidazole glycerol-phosphate synthase (EC 4.3.2.10). Genes: hisF (ESP70_002805, A0A5M4FHU3)
  5-[(5-phospho-1-deoxy-D-ribulos-1-ylimino)methylamino]-1-(5-phospho-beta-D-ribosyl)imidazole-4-carboxamide + L-glutamine = D-erythro-1-(imidazol-4-yl)glycerol 3-phosphate + 5-amino-1-(5-phospho-beta-D-ribosyl)imidazole-4-carboxamide + L-glutamate + H(+) [RHEA:24793]
Step 5 of 9: imidazole glycerol-phosphate synthase (EC 4.3.2.10); glutaminase (EC 3.5.1.2). Genes: hisH (ESP70_002825, A0A5M4FI26)
  5-[(5-phospho-1-deoxy-D-ribulos-1-ylimino)methylamino]-1-(5-phospho-beta-D-ribosyl)imidazole-4-carboxamide + L-glutamine = D-erythro-1-(imidazol-4-yl)glycerol 3-phosphate + 5-amino-1-(5-phospho-beta-D-ribosyl)imidazole-4-carboxamide + L-glutamate + H(+) [RHEA:24793]
  L-glutamine + H2O = L-glutamate + NH4(+) [RHEA:15889]
Step 6 of 9: imidazoleglycerol-phosphate dehydratase (EC 4.2.1.19). Genes: hisB (ESP70_002830, A0A5M4FIC2)
  D-erythro-1-(imidazol-4-yl)glycerol 3-phosphate = 3-(imidazol-4-yl)-2-oxopropyl phosphate + H2O [RHEA:11040]
Step 7 of 9: histidinol-phosphate transaminase (EC 2.6.1.9). Genes: hisC (ESP70_002835, A0A5M4FIX7)
  L-histidinol phosphate + 2-oxoglutarate = 3-(imidazol-4-yl)-2-oxopropyl phosphate + L-glutamate [RHEA:23744]
Step 9 of 9: histidinol dehydrogenase (EC 1.1.1.23). Genes: hisD (ESP70_002840, A0A5M4FLW4)
  L-histidinol + 2 NAD(+) + H2O = L-histidine + 2 NADH + 3 H(+) [RHEA:20641]

Pathway: L-histidine biosynthesis (amino-acid biosynthesis) in Aeromicrobium ginsengisoli.
